Organism: Vibrio mimicus. Proteins placed by automatic annotation (unreviewed entries).

Member: glutathione gamma-glutamate hydrolase (EC 3.4.19.13); gamma-glutamyltransferase (EC 2.3.2.2). Genes: ggt (AL544_013965, A0A2J9UZY4)
  an S-substituted glutathione + H2O = an S-substituted L-cysteinylglycine + L-glutamate [RHEA:59468]
  an N-terminal (5-L-glutamyl)-[peptide] + an alpha-amino acid = 5-L-glutamyl amino acid + an N-terminal L-alpha-aminoacyl-[peptide] [RHEA:23904]
  glutathione + H2O = L-cysteinylglycine + L-glutamate [RHEA:28807]

Pathway: glutathione metabolism (sulfur metabolism) in Vibrio mimicus.
